# Selenocompound metabolism - Candidatus Bipolaricaulis anaerobius
KEGG pathway bana00450
Organism: Candidatus Bipolaricaulis anaerobius (Prokaryotes > Bacteria > Bacteria incertae sedis > Bipolaricaulis)
The steps and any description are KEGG's general ones. This genome's genes are matched to them by orthology.
Class: Metabolism > Metabolism of other amino acids

Reactions:
L-Selenocysteine => L-Alanine + Hydrogen selenide. L-Selenocysteine + Reduced acceptor <=> Hydrogen selenide + L-Alanine + Acceptor (R03599, EC 4.4.1.16). Catalysed by cysteine desulfurase / selenocysteine lyase: sufS (BARAN1_1274).
L-Selenomethionine => Selenomethionyl-tRNA(Met). ATP + L-Selenomethionine + tRNA(Met) <=> AMP + Diphosphate + Selenomethionyl-tRNA(Met) (R04773, EC 6.1.1.10). Catalysed by methionyl-tRNA synthetase: metG (BARAN1_1041).
Selenate => Selenite. Selenite + H2O + Ferricytochrome c <=> Selenate + Ferrocytochrome c (R07229, EC 1.97.1.9). Catalysed by putative selenate reductase: YgfK (BARAN1_0919); putative selenate reductase molybdopterin-binding subunit: CoxL_CutL (BARAN1_0928).
Selenite => Hydrogen selenide. Hydrogen selenide + 3 NADP+ + 3 H2O <=> Selenite + 3 NADPH + 5 H+ (R03596, EC 1.8.1.9). Catalysed by thioredoxin reductase (NADPH): trxB (BARAN1_0109).
Methylselenic acid => Methaneselenol. 2 NADPH + 2 H+ + Methylselenic acid <=> 2 NADP+ + 2 H2O + Methaneselenol (R09372, EC 1.8.1.9). Catalysed by thioredoxin reductase (NADPH): trxB.
